A KEGG organism pathway
Organism: Bacillus tequilensis (Prokaryotes > Bacteria > Bacilli > Bacillus)
The steps and any description are KEGG's general ones. This genome's genes are matched to them by orthology.
Only part of this genome's gene assignments is listed here.

[Reactions]
  Catechol => 2-Hydroxymuconate semialdehyde. Catechol + Oxygen <=> 2-Hydroxymuconate semialdehyde (R00816, EC 1.13.11.2). Catalysed by catechol 2,3-dioxygenase: G4P54_04335.
  2-Hydroxymuconate <=> gamma-Oxalocrotonate (R03966, EC 5.3.2.6). Catalysed by 4-oxalocrotonate tautomerase: G4P54_19360.
  3-Oxoadipyl-CoA => Succinyl-CoA + Acetyl-CoA. Succinyl-CoA + Acetyl-CoA <=> CoA + 3-Oxoadipyl-CoA (R00829, EC 2.3.1.16). Catalysed by acetyl-CoA acyltransferase: G4P54_16820.
  2-Carboxy-2,5-dihydro-5-oxofuran-2-acetate <=> 2-Oxo-2,3-dihydrofuran-5-acetate. 2-Carboxy-2,5-dihydro-5-oxofuran-2-acetate <=> 2-Oxo-2,3-dihydrofuran-5-acetate + CO2 (R03470, EC 4.1.1.44). Catalysed by 4-carboxymuconolactone decarboxylase: G4P54_19790.
  3-Hydroxypimeloyl-CoA => 3-Oxopimeloyl-CoA. 3-Hydroxypimeloyl-CoA + NAD+ <=> 3-Oxopimeloyl-CoA + NADH + H+ (R05305, EC 1.1.1.35). Catalysed by 3-hydroxyacyl-CoA dehydrogenase: G4P54_16825.
  3-Oxopimeloyl-CoA => Glutaryl-CoA. 3-Oxopimeloyl-CoA + CoA <=> Glutaryl-CoA + Acetyl-CoA (R05586, EC 2.3.1.16). Catalysed by acetyl-CoA acyltransferase: G4P54_16820.
  Crotonoyl-CoA => (S)-3-Hydroxybutanoyl-CoA. (S)-3-Hydroxybutanoyl-CoA <=> Crotonoyl-CoA + H2O (R03026, EC 4.2.1.17). Catalysed by enoyl-CoA hydratase: G4P54_14540.
  (S)-3-Hydroxybutanoyl-CoA => Acetoacetyl-CoA. (S)-3-Hydroxybutanoyl-CoA + NADP+ <=> Acetoacetyl-CoA + NADPH + H+ (R01976, EC 1.1.1.157). Catalysed by 3-hydroxybutyryl-CoA dehydrogenase: G4P54_12645.
  Acetoacetyl-CoA => Acetyl-CoA. 2 Acetyl-CoA <=> CoA + Acetoacetyl-CoA (R00238, EC 2.3.1.16, 2.3.1.9). Catalysed by acetyl-CoA C-acetyltransferase: G4P54_05490, G4P54_12650; acetyl-CoA acyltransferase: G4P54_16820.
  3-Sulfocatechol => 2-Hydroxymuconate. 3-Sulfocatechol + Oxygen + H2O <=> 2-Hydroxymuconate + Sulfite (R07795, EC 1.13.11.2). Catalysed by catechol 2,3-dioxygenase: G4P54_04335.
  2,6-Dihydroxybenzoate => Resorcinol. 2,6-Dihydroxybenzoate <=> Resorcinol + CO2 (R11353, EC 4.1.1.103). Catalysed by gamma-resorcylate decarboxylase: G4P54_03755.

The pathway described above: Benzoate degradation - Bacillus tequilensis
KEGG pathway bteq00362
Class: Metabolism > Xenobiotics biodegradation and metabolism
